Pathway: Histidine metabolism - Haemophilus parahaemolyticus
KEGG pathway hpaa00340
Organism: Haemophilus parahaemolyticus (Prokaryotes > Bacteria > other Gammaproteobacteria > Haemophilus)
Genes are placed on KEGG's reference pathway by orthology. The organism may not use every step.
Class: Metabolism > Amino acid metabolism

## Histidine biosynthesis, PRPP => histidine (module M00026, complete in this genome)
(1) 5-Phospho-alpha-D-ribose 1-diphosphate <=> 1-(5-Phospho-D-ribosyl)-ATP. 1-(5-Phospho-D-ribosyl)-ATP + Diphosphate <=> ATP + 5-Phospho-alpha-D-ribose 1-diphosphate (R01071, EC 2.4.2.17). Catalysed by ATP phosphoribosyltransferase: hisG (E5Q53_01310).
(2) 1-(5-Phospho-D-ribosyl)-ATP => Phosphoribosyl-AMP. 1-(5-Phospho-D-ribosyl)-ATP + H2O <=> Phosphoribosyl-AMP + Diphosphate (R04035, EC 3.6.1.31). Catalysed by phosphoribosyl-AMP cyclohydrolase / phosphoribosyl-ATP pyrophosphohydrolase: E5Q53_01270.
(3) Phosphoribosyl-AMP => 5-(5-Phospho-D-ribosylaminoformimino)-1-(5-phosphoribosyl)-imidazole-4-carboxamide. Phosphoribosyl-AMP + H2O <=> 5-(5-Phospho-D-ribosylaminoformimino)-1-(5-phosphoribosyl)-imidazole-4-carboxamide (R04037, EC 3.5.4.19). Catalysed by phosphoribosyl-AMP cyclohydrolase / phosphoribosyl-ATP pyrophosphohydrolase: E5Q53_01270.
(4) 5-(5-Phospho-D-ribosylaminoformimino)-1-(5-phosphoribosyl)-imidazole-4-carboxamide <=> N-(5'-Phospho-D-1'-ribulosylformimino)-5-amino-1-(5''-phospho-D-ribosyl)-4-imidazolecarboxamide (R04640, EC 5.3.1.16). Catalysed by phosphoribosylformimino-5-aminoimidazole carboxamide ribotide isomerase: hisA (E5Q53_01280).
(5) N-(5'-Phospho-D-1'-ribulosylformimino)-5-amino-1-(5''-phospho-D-ribosyl)-4-imidazolecarboxamide => D-erythro-1-(Imidazol-4-yl)glycerol 3-phosphate. N-(5'-Phospho-D-1'-ribulosylformimino)-5-amino-1-(5''-phospho-D-ribosyl)-4-imidazolecarboxamide + L-Glutamine <=> D-erythro-1-(Imidazol-4-yl)glycerol 3-phosphate + 1-(5'-Phosphoribosyl)-5-amino-4-imidazolecarboxamide + L-Glutamate (R04558, EC 4.3.2.10). Catalysed by imidazole glycerol-phosphate synthase subunit HisF: hisF (E5Q53_01275); imidazole glycerol-phosphate synthase subunit HisH: hisH (E5Q53_01285).
(6) D-erythro-1-(Imidazol-4-yl)glycerol 3-phosphate => 3-(Imidazol-4-yl)-2-oxopropyl phosphate. D-erythro-1-(Imidazol-4-yl)glycerol 3-phosphate <=> 3-(Imidazol-4-yl)-2-oxopropyl phosphate + H2O (R03457, EC 4.2.1.19). Catalysed by imidazoleglycerol-phosphate dehydratase / histidinol-phosphatase: hisB (E5Q53_01295).
(7) 3-(Imidazol-4-yl)-2-oxopropyl phosphate <=> L-Histidinol phosphate. L-Histidinol phosphate + 2-Oxoglutarate <=> 3-(Imidazol-4-yl)-2-oxopropyl phosphate + L-Glutamate (R03243, EC 2.6.1.9). Catalysed by histidinol-phosphate aminotransferase: E5Q53_08575, hisC (E5Q53_01300).
(8) L-Histidinol phosphate => L-Histidinol. L-Histidinol phosphate + H2O <=> L-Histidinol + Orthophosphate (R03013, EC 3.1.3.15). Catalysed by imidazoleglycerol-phosphate dehydratase / histidinol-phosphatase: hisB.
(9) L-Histidinol => L-Histidinal. L-Histidinol + NAD+ <=> L-Histidinal + NADH + H+ (R03012, EC 1.1.1.23). Catalysed by histidinol dehydrogenase: hisD (E5Q53_01305).
(10) L-Histidinal => L-Histidine. L-Histidinal + H2O + NAD+ <=> L-Histidine + NADH + H+ (R01163, EC 1.1.1.23). Catalysed by histidinol dehydrogenase: hisD.

## Modules complete in this genome
* Histidine biosynthesis, PRPP => histidine (M00026)
